Propanoate metabolism in unclassified Christensenellaceae-Catabacteriaceae (metagenomic species pangenome msp_0622)
Subsystem of Gut microbiome atlas model msp_0622, a genome-scale metabolic model of unclassified Christensenellaceae-Catabacteriaceae (metagenomic species pangenome msp_0622). It holds 7 reactions.
The model file names no subsystems; reactions are grouped by the subsystem or pathway that their identifiers have in BiGG, VMH, KEGG or MetaCyc, so a group may be only a fragment of its pathway.

reaction | equation | compartment | EC | gene rule | PMID
rxn00258: Malonyl-CoA:pyruvate carboxyltransferase | Pyruvate + Malonyl-CoA ⇌ Acetyl-CoA + Oxaloacetate | cytosol | 2.1.3.1 | - | -
rxn00675: Propinol adenylate:CoA ligase (AMP-forming) | CoA + Propionyladenylate → AMP + Propionyl-CoA | cytosol | 6.2.1.1, 6.2.1.17 | - | -
rxn00748: Glycerone-phosphate phospho-lyase | Glycerone-phosphate → Phosphate + H+ + 2-Oxopropanal | cytosol | 4.2.3.3 | - | -
rxn00985: ATP:acetate phosphotransferase | ADP + Propionyl phosphate → ATP + H+ + Propionate | cytosol | 2.7.2.1, 2.7.2.15 | - | -
rxn00986: Propanoate:CoA ligase (AMP-forming) | PPi + Propionyladenylate → ATP + H+ + Propionate | cytosol | 6.2.1.1, 6.2.1.17 | - | -
rxn01710: Propane-1,3-diol:NAD+ 1-oxidoreductase | NADH + H+ + Propanal → NAD + Optal | cytosol | 1.1.1.202 | - | -
rxn04794: Acetyl-CoA:formate C-acetyltransferase | CoA + 2-Oxobutyrate → Formate + Propionyl-CoA | cytosol | 2.3.1.54 | - | -